S-adenosyl-L-methionine biosynthesis in Roseovarius halotolerans

Class: Amino-acid biosynthesis. Proteins placed by automatic annotation (unreviewed entries).

Sub-pathway: S-adenosyl-L-methionine from L-methionine
Step 1 of 1: methionine adenosyltransferase (EC 2.5.1.6). Genes: metK (ROH8110_00471, A0A1X6YCY6)
  L-methionine + ATP + H2O = S-adenosyl-L-methionine + phosphate + diphosphate [RHEA:21080]
